Organism: Echeneis naucrates. Proteins placed by automatic annotation (unreviewed entries).

Member: ribonucleoside-diphosphate reductase (EC 1.17.4.1). Genes: LOC115052544 (A0A665UHL4), LOC115054099 (A0A665WJ55)
  a 2'-deoxyribonucleoside 5'-diphosphate + [thioredoxin]-disulfide + H2O = a ribonucleoside 5'-diphosphate + [thioredoxin]-dithiol [RHEA:23252]

Pathway: DNA replication (genetic information processing) in Echeneis naucrates.
